Pathway: Base excision repair - Buttiauxella ferragutiae
KEGG pathway bft03410
Organism: Buttiauxella ferragutiae (Prokaryotes > Bacteria > Enterobacteria > Buttiauxella)
The steps and any description are KEGG's general ones. This genome's genes are matched to them by orthology.
Class: Genetic Information Processing > Replication and repair

Base excision repair (BER) is the predominant DNA damage repair pathway for the processing of small base lesions, derived from oxidation and alkylation damages. BER is normally defined as DNA repair initiated by lesion-specific DNA glycosylases and completed by either of the two sub-pathways: short-patch BER where only one nucleotide is replaced and long-patch BER where 2-13 nucleotides are replaced. Each sub-pathway of BER relies on the formation of protein complexes that assemble at the site of the DNA lesion and facilitate repair in a coordinated fashion. This process of complex formation appears to provide an increase in specificity and efficiency to the BER pathway, thereby facilitating the maintenance of genome integrity by preventing the accumulation of highly toxic repair intermediates.

Genes:
nth (MNO13_11545): endonuclease III [K10773; EC 3.2.2.-, 4.2.99.18]
ung (MNO13_05440): uracil-DNA glycosylase [K03648; EC 3.2.2.27]
mutY (MNO13_20295): A/G-specific adenine glycosylase [K03575; EC 3.2.2.31]
mutM (MNO13_24025): bifunctional DNA-formamidopyrimidine glycosylase/DNA-(apurinic or apyrimidinic site) lyase [K10563; EC 3.2.2.23, 4.2.99.18]
nei (MNO13_07005): endonuclease VIII [K05522; EC 3.2.2.-, 4.2.99.18]
alkA (MNO13_07870): DNA-3-methyladenine glycosylase 2 [K01247; EC 3.2.2.21]
tag (MNO13_00355): DNA-3-methyladenine glycosylase I [K01246; EC 3.2.2.20]
xthA (MNO13_14885): exodeoxyribonuclease III [K01142; EC 3.1.11.2]
nfo (MNO13_07395): deoxyribonuclease IV [K01151; EC 3.1.21.2]
recJ (MNO13_03990): single-stranded-DNA-specific exonuclease RecJ [K07462; EC 3.1.-.-]
ligA (MNO13_06305): NAD-dependent DNA ligase LigA [K01972; EC 6.5.1.2]
ligB (MNO13_24080): NAD-dependent DNA ligase LigB [K01972; EC 6.5.1.2]
